UDP-N-acetyl-alpha-D-glucosamine biosynthesis in Thinocorus orbignyianus

Class: Nucleotide-sugar biosynthesis. Proteins placed by automatic annotation (unreviewed entries).

Sub-pathway: N-acetyl-alpha-D-glucosamine 1-phosphate from alpha-D-glucosamine 6-phosphate (route I)
Step 1 of 2: glucosamine-phosphate N-acetyltransferase (EC 2.3.1.4). Genes: Gnpnat1 (THIORB_R12996, A0A7L1XLU7)
  D-glucosamine 6-phosphate + acetyl-CoA = N-acetyl-D-glucosamine 6-phosphate + CoA + H(+) [RHEA:10292]
Step 2 of 2: phosphoacetylglucosamine mutase (EC 5.4.2.3). Genes: Pgm3 (THIORB_R05497, A0A7L1X9V1)
  N-acetyl-alpha-D-glucosamine 1-phosphate = N-acetyl-D-glucosamine 6-phosphate [RHEA:23804]

Sub-pathway: alpha-D-glucosamine 6-phosphate from D-fructose 6-phosphate
Step 1 of 1: glutamine--fructose-6-phosphate transaminase (isomerizing) (EC 2.6.1.16). Genes: Gfpt2 (THIORB_R10798, A0A7L1XS45), Gfpt1 (THIORB_R06481, A0A7L1XW82)
  D-fructose 6-phosphate + L-glutamine = D-glucosamine 6-phosphate + L-glutamate [RHEA:13237]
